Glycine biosynthesis in Natronosporangium hydrolyticum

Class: Amino-acid biosynthesis. Proteins placed by automatic annotation (unreviewed entries).

Sub-pathway: glycine from L-serine
Step 1 of 1: glycine hydroxymethyltransferase (EC 2.1.2.1). Genes: glyA (JQS43_01890, A0A895YM25)
  (6R)-5,10-methylene-5,6,7,8-tetrahydrofolate + glycine + H2O = (6S)-5,6,7,8-tetrahydrofolate + L-serine [RHEA:15481]
